Pathway: Lipoic acid metabolism - Pontibacter korlensis
KEGG pathway pko00785
Organism: Pontibacter korlensis (Prokaryotes > Bacteria > Bacteroidota > Pontibacter)
Projected from a reference pathway through KEGG orthologs, so not all of it need apply to this organism.
Class: Metabolism > Metabolism of cofactors and vitamins

[Pyruvate oxidation, pyruvate => acetyl-CoA (module M00307, complete in this genome)]
Step 1: Pyruvate + Thiamin diphosphate => 2-(alpha-Hydroxyethyl)thiamine diphosphate. Pyruvate + Thiamin diphosphate <=> 2-(alpha-Hydroxyethyl)thiamine diphosphate + CO2 (R00014, EC 1.2.4.1). Catalysed by pyruvate dehydrogenase E1 component subunit alpha: PKOR_03220, PKOR_06540; pyruvate dehydrogenase E1 component subunit beta: PKOR_16810; pyruvate dehydrogenase E1 component: PKOR_22545.
Step 2: 2-(alpha-Hydroxyethyl)thiamine diphosphate + Enzyme N6-(lipoyl)lysine <=> [Dihydrolipoyllysine-residue acetyltransferase] S-acetyldihydrolipoyllysine + Thiamin diphosphate (R03270, EC 1.2.4.1). Catalysed by pyruvate dehydrogenase E1 component subunit alpha: PKOR_03220, PKOR_06540; pyruvate dehydrogenase E1 component subunit beta: PKOR_16810; pyruvate dehydrogenase E1 component: PKOR_22545.
Step 3: [Dihydrolipoyllysine-residue acetyltransferase] S-acetyldihydrolipoyllysine => Acetyl-CoA + Enzyme N6-(dihydrolipoyl)lysine. Acetyl-CoA + Enzyme N6-(dihydrolipoyl)lysine <=> CoA + [Dihydrolipoyllysine-residue acetyltransferase] S-acetyldihydrolipoyllysine (R02569, EC 2.3.1.12). Catalysed by pyruvate dehydrogenase E2 component (dihydrolipoyllysine-residue acetyltransferase): PKOR_21100, PKOR_22550.
* Alternative to steps 1-3: Pyruvate => Acetyl-CoA. Pyruvate + CoA + NAD+ <=> Acetyl-CoA + CO2 + NADH + H+ (R00209, EC 1.2.1.104). Catalysed by pyruvate dehydrogenase E1 component subunit alpha: PKOR_03220, PKOR_06540; pyruvate dehydrogenase E1 component subunit beta: PKOR_16810; pyruvate dehydrogenase E1 component: PKOR_22545; dihydrolipoyl dehydrogenase: PKOR_07600, PKOR_12505, PKOR_22555; pyruvate dehydrogenase E2 component (dihydrolipoyllysine-residue acetyltransferase): PKOR_21100, PKOR_22550.
Step 4: Enzyme N6-(dihydrolipoyl)lysine <=> Enzyme N6-(lipoyl)lysine. Enzyme N6-(dihydrolipoyl)lysine + NAD+ <=> Enzyme N6-(lipoyl)lysine + NADH + H+ (R07618, EC 1.8.1.4). Catalysed by dihydrolipoyl dehydrogenase: PKOR_07600, PKOR_12505, PKOR_22555.

[Lipoic acid biosynthesis, plants and bacteria, octanoyl-ACP => dihydrolipoyl-E2/H (module M00881, complete in this genome)]
Step 1: Octanoyl-[acp] => [Lipoyl-carrier protein E2]-N6-octanoyl-L-lysine. Octanoyl-[acp] + Lipoyl-carrier protein E2 <=> [Lipoyl-carrier protein E2]-N6-octanoyl-L-lysine + Acyl-carrier protein (R12427, EC 2.3.1.181). Catalysed by lipoyl(octanoyl) transferase: PKOR_05520.
Step 2: [Lipoyl-carrier protein E2]-N6-octanoyl-L-lysine => Enzyme N6-(dihydrolipoyl)lysine. [Lipoyl-carrier protein E2]-N6-octanoyl-L-lysine + [Fe-S] cluster scaffold protein carrying a [4Fe-4S]2+ cluster + 2 S-Adenosyl-L-methionine + 2 Reduced [2Fe-2S] ferredoxin + 8 H+ <=> Enzyme N6-(dihydrolipoyl)lysine + [Fe-S] cluster scaffold protein + 2 Hydrogen sulfide + 4 Fe2+ + 2 L-Methionine + 2 5'-Deoxyadenosine + 2 Oxidized [2Fe-2S] ferredoxin (R12423, EC 2.8.1.8). Catalysed by lipoyl synthase: PKOR_07485.
Step 3: From the substrate of step 1: Octanoyl-[acp] => [Glycine cleavage system H]-N6-octanoyl-L-lysine. Octanoyl-[acp] + Glycine cleavage system H <=> [Glycine cleavage system H]-N6-octanoyl-L-lysine + Acyl-carrier protein (R12428, EC 2.3.1.181). Catalysed by lipoyl(octanoyl) transferase: PKOR_05520.
Step 4: [Glycine cleavage system H]-N6-octanoyl-L-lysine => Dihydrolipoylprotein. [Glycine cleavage system H]-N6-octanoyl-L-lysine + [Fe-S] cluster scaffold protein carrying a [4Fe-4S]2+ cluster + 2 S-Adenosyl-L-methionine + 2 Reduced [2Fe-2S] ferredoxin + 8 H+ <=> Dihydrolipoylprotein + [Fe-S] cluster scaffold protein + 2 Hydrogen sulfide + 4 Fe2+ + 2 L-Methionine + 2 5'-Deoxyadenosine + 2 Oxidized [2Fe-2S] ferredoxin (R12424, EC 2.8.1.8). Catalysed by lipoyl synthase: PKOR_07485.

[Glycine cleavage system (module M00621, complete in this genome)]
Step 1: Glycine + Lipoylprotein <=> [Protein]-S8-aminomethyldihydrolipoyllysine + CO2 (R03425, EC 1.4.4.2). Catalysed by glycine cleavage system P protein (glycine dehydrogenase): PKOR_07515.
Step 2: [Protein]-S8-aminomethyldihydrolipoyllysine + Tetrahydrofolate <=> Dihydrolipoylprotein + 5,10-Methylenetetrahydrofolate + Ammonia (R04125, EC 2.1.2.10). Catalysed by glycine cleavage system T protein (aminomethyltransferase): PKOR_10080.
Step 3: Dihydrolipoylprotein <=> Lipoylprotein. Dihydrolipoylprotein + NAD+ <=> Lipoylprotein + NADH + H+ (R03815, EC 1.8.1.4). Catalysed by dihydrolipoyl dehydrogenase: PKOR_07600, PKOR_12505, PKOR_22555.
Step 4: From the substrate of step 2: Glycine + Tetrahydrofolate => Ammonia + 5,10-Methylenetetrahydrofolate. Glycine + Tetrahydrofolate + NAD+ <=> 5,10-Methylenetetrahydrofolate + Ammonia + CO2 + NADH + H+ (R01221, EC 1.4.1.27). Catalysed by glycine cleavage system P protein (glycine dehydrogenase): PKOR_07515; dihydrolipoyl dehydrogenase: PKOR_07600, PKOR_12505, PKOR_22555; glycine cleavage system T protein (aminomethyltransferase): PKOR_10080; glycine cleavage system H protein: PKOR_03940.

[Further reactions]
* 2-Oxoglutarate + Thiamin diphosphate => 3-Carboxy-1-hydroxypropyl-ThPP. 2-Oxoglutarate + Thiamin diphosphate <=> 3-Carboxy-1-hydroxypropyl-ThPP + CO2 (R00621, EC 1.2.4.2). Catalysed by 2-oxoglutarate dehydrogenase E1 component: PKOR_07590.
* 3-Carboxy-1-hydroxypropyl-ThPP + Enzyme N6-(lipoyl)lysine <=> [Dihydrolipoyllysine-residue succinyltransferase] S-succinyldihydrolipoyllysine + Thiamin diphosphate (R03316, EC 1.2.4.2). Catalysed by 2-oxoglutarate dehydrogenase E1 component: PKOR_07590.
* Links Thiamin diphosphate + 3-Methyl-2-oxobutanoic acid and 2-Methyl-1-hydroxypropyl-ThPP. 3-Methyl-2-oxobutanoic acid + Thiamin diphosphate <=> 2-Methyl-1-hydroxypropyl-ThPP + CO2 (R07599, EC 1.2.4.4). Catalysed by 2-oxoisovalerate dehydrogenase E1 component: PKOR_07455, PKOR_18320.
* Links 2-Methyl-1-hydroxypropyl-ThPP + Enzyme N6-(lipoyl)lysine and Thiamin diphosphate + [Dihydrolipoyllysine-residue (2-methylpropanoyl)transferase] S-(2-methylpropanoyl)dihydrolipoyllysine. 2-Methyl-1-hydroxypropyl-ThPP + Enzyme N6-(lipoyl)lysine <=> [Dihydrolipoyllysine-residue (2-methylpropanoyl)transferase] S-(2-methylpropanoyl)dihydrolipoyllysine + Thiamin diphosphate (R07600, EC 1.2.4.4). Catalysed by 2-oxoisovalerate dehydrogenase E1 component: PKOR_07455, PKOR_18320.
* Links Thiamin diphosphate + 4-Methyl-2-oxopentanoate and 3-Methyl-1-hydroxybutyl-ThPP. 4-Methyl-2-oxopentanoate + Thiamin diphosphate <=> 3-Methyl-1-hydroxybutyl-ThPP + CO2 (R07601, EC 1.2.4.4). Catalysed by 2-oxoisovalerate dehydrogenase E1 component: PKOR_07455, PKOR_18320.
* Links 3-Methyl-1-hydroxybutyl-ThPP + Enzyme N6-(lipoyl)lysine and Thiamin diphosphate + [Dihydrolipoyllysine-residue (2-methylpropanoyl)transferase] S-(3-methylbutanoyl)dihydrolipoyllysine. 3-Methyl-1-hydroxybutyl-ThPP + Enzyme N6-(lipoyl)lysine <=> [Dihydrolipoyllysine-residue (2-methylpropanoyl)transferase] S-(3-methylbutanoyl)dihydrolipoyllysine + Thiamin diphosphate (R07602, EC 1.2.4.4). Catalysed by 2-oxoisovalerate dehydrogenase E1 component: PKOR_07455, PKOR_18320.
* Links Thiamin diphosphate + (S)-3-Methyl-2-oxopentanoic acid and 2-Methyl-1-hydroxybutyl-ThPP. (S)-3-Methyl-2-oxopentanoic acid + Thiamin diphosphate <=> 2-Methyl-1-hydroxybutyl-ThPP + CO2 (R07603, EC 1.2.4.4). Catalysed by 2-oxoisovalerate dehydrogenase E1 component: PKOR_07455, PKOR_18320.
* Links 2-Methyl-1-hydroxybutyl-ThPP + Enzyme N6-(lipoyl)lysine and Thiamin diphosphate + [Dihydrolipoyllysine-residue (2-methylpropanoyl)transferase] S-(2-methylbutanoyl)dihydrolipoyllysine. 2-Methyl-1-hydroxybutyl-ThPP + Enzyme N6-(lipoyl)lysine <=> [Dihydrolipoyllysine-residue (2-methylpropanoyl)transferase] S-(2-methylbutanoyl)dihydrolipoyllysine + Thiamin diphosphate (R07604, EC 1.2.4.4). Catalysed by 2-oxoisovalerate dehydrogenase E1 component: PKOR_07455, PKOR_18320.
* [Dihydrolipoyllysine-residue succinyltransferase] S-glutaryldihydrolipoyllysine => Enzyme N6-(dihydrolipoyl)lysine + Glutaryl-CoA. Glutaryl-CoA + Enzyme N6-(dihydrolipoyl)lysine <=> CoA + [Dihydrolipoyllysine-residue succinyltransferase] S-glutaryldihydrolipoyllysine (R02571, EC 2.3.1.61). Catalysed by 2-oxoglutarate dehydrogenase E2 component (dihydrolipoamide succinyltransferase): PKOR_00995, PKOR_07595.
* [Dihydrolipoyllysine-residue succinyltransferase] S-succinyldihydrolipoyllysine => Succinyl-CoA + Enzyme N6-(dihydrolipoyl)lysine. Succinyl-CoA + Enzyme N6-(dihydrolipoyl)lysine <=> CoA + [Dihydrolipoyllysine-residue succinyltransferase] S-succinyldihydrolipoyllysine (R02570, EC 2.3.1.61). Catalysed by 2-oxoglutarate dehydrogenase E2 component (dihydrolipoamide succinyltransferase): PKOR_00995, PKOR_07595.

[Modules complete in this genome]
* Glycine cleavage system (M00621)
* Pyruvate oxidation, pyruvate => acetyl-CoA (M00307)
* Lipoic acid biosynthesis, plants and bacteria, octanoyl-ACP => dihydrolipoyl-E2/H (M00881)
